Organism: Chlamydomonas reinhardtii
Source: MapMan bin assignment (PLAZA 5.0)

Genes assigned to this bin (1):
- CHLRE_03g171461v5 (uncharacterized protein)

MapMan bin: Coenzyme metabolism > tetrapyrrol biosynthesis > protoporphyrin IX formation > coproporphyrinogen III oxidase activities > oxygen-independent coproporphyrinogen III oxidase (HemN)
Identifier: 7.12.4.2.2
Parent bin: Coenzyme metabolism > tetrapyrrol biosynthesis > protoporphyrin IX formation > coproporphyrinogen III oxidase activities
